MapMan bin: Nutrient uptake > nitrogen assimilation > nitrate uptake system > signalling factor *(NRG2)
Species: Solanum tuberosum
Database: MapMan bin assignment (Mercator4 v7, UniTato)
Identifier: 25.1.2.2
Parent bin: Nutrient uptake > nitrogen assimilation > nitrate uptake system

Genes assigned to this bin (1):
- Soltu.DM.01G030950
